A KEGG organism pathway
Organism: Francisella halioticida (Prokaryotes > Bacteria > other Gammaproteobacteria > Francisella)
Genes are placed on KEGG's reference pathway by orthology. The organism may not use every step.

## Reactions
D-Glucose 1-phosphate => dTDP-glucose. dTTP + D-Glucose 1-phosphate <=> Diphosphate + dTDP-glucose (R02328, EC 2.7.7.24). Catalysed by glucose-1-phosphate thymidylyltransferase: rfbA (CDV26_09060).
dTDP-glucose => dTDP-4-oxo-6-deoxy-D-glucose. dTDP-glucose <=> dTDP-4-oxo-6-deoxy-D-glucose + H2O (R06513, EC 4.2.1.46). Catalysed by dTDP-glucose 4,6-dehydratase: rfbB (CDV26_09045).

Name of this pathway: Acarbose and validamycin biosynthesis - Francisella halioticida
KEGG pathway fha00525
Class: Metabolism > Biosynthesis of other secondary metabolites
